MapMan bin: Protein modification > phosphorylation > protein serine/threonine phosphatase superfamily > PPM/PP2C Mn/Mg-dependent phosphatase families > clade F phosphatase
Species: Sorghum bicolor
Database: MapMan bin assignment (PLAZA 5.0)
Identifier: 18.4.25.2.6
Parent bin: Protein modification > phosphorylation > protein serine/threonine phosphatase superfamily > PPM/PP2C Mn/Mg-dependent phosphatase families

Genes assigned to this bin (12):
- LOC110430818 (probable protein phosphatase 2C 59)
- LOC110437163 (probable protein phosphatase 2C 44)
- LOC8054391 (probable protein phosphatase 2C 7)
- LOC8058855 (probable protein phosphatase 2C 56)
- LOC8063944 (probable protein phosphatase 2C 44)
- LOC8065298 (probable protein phosphatase 2C 52)
- LOC8070263 (probable protein phosphatase 2C 45)
- LOC8074636 (probable protein phosphatase 2C 45)
- LOC8074747 (probable protein phosphatase 2C 41)
- LOC8078344 (probable protein phosphatase 2C 13)
- LOC8080114 (probable protein phosphatase 2C 58)
- LOC8080725 (probable protein phosphatase 2C 62)
